A KEGG organism pathway
Organism: Pseudoxanthomonas sp. SE1 (Prokaryotes > Bacteria > other Gammaproteobacteria > Pseudoxanthomonas)
The steps and any description are KEGG's general ones. This genome's genes are matched to them by orthology.
Only part of this genome's gene assignments is listed here.

Reactions
- 5-Oxopentanoate <=> Glutarate. 5-Oxopentanoate + NAD+ + H2O <=> Glutarate + NADH + H+ (R02401, EC 1.2.1.20). Catalysed by succinate-semialdehyde dehydrogenase / glutarate-semialdehyde dehydrogenase: OY559_06290.
- Glutarate => Glutaryl-CoA. Glutarate + Succinyl-CoA <=> Glutaryl-CoA + Succinate (R13035, EC 2.8.3.-). Catalysed by glutaryl-CoA transferase: OY559_02600.
- Glutaryl-CoA => Crotonoyl-CoA. Glutaryl-CoA + Electron-transferring flavoprotein <=> Crotonoyl-CoA + Reduced electron-transferring flavoprotein + CO2 (R02488, EC 1.3.8.6). Catalysed by glutaryl-CoA dehydrogenase: OY559_12150.
- Crotonoyl-CoA => (S)-3-Hydroxybutanoyl-CoA. (S)-3-Hydroxybutanoyl-CoA <=> Crotonoyl-CoA + H2O (R03026, EC 4.2.1.17). Catalysed by 3-hydroxyacyl-CoA dehydrogenase / enoyl-CoA hydratase / 3-hydroxybutyryl-CoA epimerase: OY559_07500.
- (S)-3-Hydroxybutanoyl-CoA <=> Acetoacetyl-CoA. (S)-3-Hydroxybutanoyl-CoA + NAD+ <=> Acetoacetyl-CoA + NADH + H+ (R01975, EC 1.1.1.35). Catalysed by 3-hydroxyacyl-CoA dehydrogenase / enoyl-CoA hydratase / 3-hydroxybutyryl-CoA epimerase: OY559_07500.
- Acetoacetyl-CoA => Acetyl-CoA. 2 Acetyl-CoA <=> CoA + Acetoacetyl-CoA (R00238, EC 2.3.1.9). Catalysed by acetyl-CoA C-acetyltransferase: OY559_00745, OY559_08375.
- 2-Oxoadipate => (R)-2-Hydroxyglutarate. 2-Oxoadipate + Oxygen <=> (R)-2-Hydroxyglutarate + CO2 (R13011, EC 1.13.11.93). Catalysed by 2-oxoadipate dioxygenase/decarboxylase: OY559_00460.
- [Dihydrolipoyllysine-residue succinyltransferase] S-glutaryldihydrolipoyllysine => Glutaryl-CoA. Glutaryl-CoA + Enzyme N6-(dihydrolipoyl)lysine <=> CoA + [Dihydrolipoyllysine-residue succinyltransferase] S-glutaryldihydrolipoyllysine (R02571, EC 2.3.1.61). Catalysed by 2-oxoglutarate dehydrogenase E2 component (dihydrolipoamide succinyltransferase): sucB (OY559_08875).
- Enzyme N6-(dihydrolipoyl)lysine => Enzyme N6-(lipoyl)lysine. Enzyme N6-(dihydrolipoyl)lysine + NAD+ <=> Enzyme N6-(lipoyl)lysine + NADH + H+ (R07618, EC 1.8.1.4). Catalysed by dihydrolipoyl dehydrogenase: lpdA (OY559_08870), lpdA (OY559_18200).

Name of this pathway: Lysine degradation - Pseudoxanthomonas sp. SE1
KEGG pathway psse00310
Class: Metabolism > Amino acid metabolism
